Peptidoglycan biosynthesis - Intestinimonas butyriciproducens
KEGG pathway ibu00550
Organism: Intestinimonas butyriciproducens (Prokaryotes > Bacteria > Clostridia > Intestinimonas)
Derived from the reference map by orthology, which does not show that the pathway is active here.
Class: Metabolism > Glycan biosynthesis and metabolism

Peptidoglycan is a macromolecule made of long aminosugar strands cross-linked by short peptides. It forms the cell wall in bacteria surrounding the cytoplasmic membrane. The glycan strands are typically comprised of repeating N-acetylglucosamine (GlcNAc) and N-acetylmuramic acid (MurNAc) disaccharides. Each MurNAc is linked to a peptide of three to five amino acid residues. Disaccharide subunits are first assembled on the cytoplasmic side of the bacterial membrane on a polyisoprenoid anchor (lipid I and II). Polymerization of disaccharide subunits by transglycosylases and cross-linking of glycan strands by transpeptidases occur on the other side of the membrane. Bacterial cell wall biosynthesis inhibitors form a major class of antibiotics.

[Reactions]
  UDP-N-acetyl-alpha-D-glucosamine => UDP-N-acetyl-3-(1-carboxyvinyl)-D-glucosamine. Phosphoenolpyruvate + UDP-N-acetyl-alpha-D-glucosamine <=> UDP-N-acetyl-3-(1-carboxyvinyl)-D-glucosamine + Orthophosphate (R00660, EC 2.5.1.7). Catalysed by UDP-N-acetylglucosamine 1-carboxyvinyltransferase: IB211_01032, IB211_02909.
  UDP-N-acetyl-3-(1-carboxyvinyl)-D-glucosamine => UDP-N-acetylmuramate. UDP-N-acetylmuramate + NAD+ <=> UDP-N-acetyl-3-(1-carboxyvinyl)-D-glucosamine + NADH + H+ (R03191, EC 1.3.1.98). Catalysed by UDP-N-acetylmuramate dehydrogenase: IB211_01429.
  UDP-N-acetylmuramate => UDP-N-acetylmuramoyl-L-alanine. ATP + UDP-N-acetylmuramate + L-Alanine <=> ADP + Orthophosphate + UDP-N-acetylmuramoyl-L-alanine (R03193, EC 6.3.2.8). Catalysed by UDP-N-acetylmuramate--alanine ligase: IB211_00898.
  UDP-N-acetylmuramoyl-L-alanine => UDP-N-acetylmuramoyl-L-alanyl-D-glutamate. ATP + UDP-N-acetylmuramoyl-L-alanine + D-Glutamate <=> ADP + Orthophosphate + UDP-N-acetylmuramoyl-L-alanyl-D-glutamate (R02783, EC 6.3.2.9). Catalysed by UDP-N-acetylmuramoylalanine--D-glutamate ligase: IB211_01659c.
  UDP-N-acetylmuramoyl-L-alanyl-D-glutamate => UDP-N-acetylmuramoyl-L-alanyl-gamma-D-glutamyl-L-lysine. ATP + UDP-N-acetylmuramoyl-L-alanyl-D-glutamate + L-Lysine <=> ADP + Orthophosphate + UDP-N-acetylmuramoyl-L-alanyl-gamma-D-glutamyl-L-lysine (R02786, EC 6.3.2.7). Catalysed by UDP-N-acetylmuramoyl-L-alanyl-D-glutamate-L-lysine ligase: IB211_00151.
  UDP-N-acetylmuramoyl-L-alanyl-gamma-D-glutamyl-L-lysine + D-Alanyl-D-alanine => UDPMurNAc(oyl-L-Ala-D-gamma-Glu-L-Lys-D-Ala-D-Ala). ATP + UDP-N-acetylmuramoyl-L-alanyl-gamma-D-glutamyl-L-lysine + D-Alanyl-D-alanine <=> ADP + Orthophosphate + UDPMurNAc(oyl-L-Ala-D-gamma-Glu-L-Lys-D-Ala-D-Ala) (R04573, EC 6.3.2.10). Catalysed by UDP-N-acetylmuramoyl-tripeptide--D-alanyl-D-alanine ligase: IB211_01784c.
  UDPMurNAc(oyl-L-Ala-D-gamma-Glu-L-Lys-D-Ala-D-Ala) + di-trans,poly-cis-Undecaprenyl phosphate => MurAc(oyl-L-Ala-D-gamma-Glu-L-Lys-D-Ala-D-Ala)-diphospho-undecaprenol. UDPMurNAc(oyl-L-Ala-D-gamma-Glu-L-Lys-D-Ala-D-Ala) + di-trans,poly-cis-Undecaprenyl phosphate <=> UMP + MurAc(oyl-L-Ala-D-gamma-Glu-L-Lys-D-Ala-D-Ala)-diphospho-undecaprenol (R05629, EC 2.7.8.13). Catalysed by phospho-N-acetylmuramoyl-pentapeptide-transferase: IB211_01029.
  MurAc(oyl-L-Ala-D-gamma-Glu-L-Lys-D-Ala-D-Ala)-diphospho-undecaprenol => Undecaprenyl-diphospho-N-acetylmuramoyl-(N-acetylglucosamine)-L-alanyl-gamma-D-glutamyl-L-lysyl-D-alanyl-D-alanine. MurAc(oyl-L-Ala-D-gamma-Glu-L-Lys-D-Ala-D-Ala)-diphospho-undecaprenol + UDP-N-acetyl-alpha-D-glucosamine <=> Undecaprenyl-diphospho-N-acetylmuramoyl-(N-acetylglucosamine)-L-alanyl-gamma-D-glutamyl-L-lysyl-D-alanyl-D-alanine + UDP (R05662, EC 2.4.1.227). Catalysed by UDP-N-acetylglucosamine--N-acetylmuramyl-(pentapeptide) pyrophosphoryl-undecaprenol N-acetylglucosamine transferase: IB211_01031.
  UDP-N-acetylmuramoyl-L-alanyl-D-glutamate => UDP-N-acetylmuramoyl-L-alanyl-gamma-D-glutamyl-meso-2,6-diaminopimelate. ATP + UDP-N-acetylmuramoyl-L-alanyl-D-glutamate + meso-2,6-Diaminoheptanedioate <=> ADP + Orthophosphate + UDP-N-acetylmuramoyl-L-alanyl-gamma-D-glutamyl-meso-2,6-diaminopimelate (R02788, EC 6.3.2.13). Catalysed by UDP-N-acetylmuramoyl-L-alanyl-D-glutamate--2,6-diaminopimelate ligase: IB211_01028.
  UDP-N-acetylmuramoyl-L-alanyl-gamma-D-glutamyl-meso-2,6-diaminopimelate + D-Alanyl-D-alanine => UDP-N-acetylmuramoyl-L-alanyl-D-glutamyl-6-carboxy-L-lysyl-D-alanyl-D-alanine. ATP + UDP-N-acetylmuramoyl-L-alanyl-gamma-D-glutamyl-meso-2,6-diaminopimelate + D-Alanyl-D-alanine <=> ADP + Orthophosphate + UDP-N-acetylmuramoyl-L-alanyl-D-glutamyl-6-carboxy-L-lysyl-D-alanyl-D-alanine (R04617, EC 6.3.2.10). Catalysed by UDP-N-acetylmuramoyl-tripeptide--D-alanyl-D-alanine ligase: IB211_01784c.
  UDP-N-acetylmuramoyl-L-alanyl-D-glutamyl-6-carboxy-L-lysyl-D-alanyl-D-alanine + di-trans,poly-cis-Undecaprenyl phosphate => Undecaprenyl-diphospho-N-acetylmuramoyl-L-alanyl-D-glutamyl-meso-2,6-diaminopimeloyl-D-alanyl-D-alanine. UDP-N-acetylmuramoyl-L-alanyl-D-glutamyl-6-carboxy-L-lysyl-D-alanyl-D-alanine + di-trans,poly-cis-Undecaprenyl phosphate <=> UMP + Undecaprenyl-diphospho-N-acetylmuramoyl-L-alanyl-D-glutamyl-meso-2,6-diaminopimeloyl-D-alanyl-D-alanine (R05630, EC 2.7.8.13). Catalysed by phospho-N-acetylmuramoyl-pentapeptide-transferase: IB211_01029.
  Undecaprenyl-diphospho-N-acetylmuramoyl-L-alanyl-D-glutamyl-meso-2,6-diaminopimeloyl-D-alanyl-D-alanine => Undecaprenyl-diphospho-N-acetylmuramoyl-(N-acetylglucosamine)-L-alanyl-D-glutamyl-meso-2,6-diaminopimeloyl-D-alanyl-D-alanine. Undecaprenyl-diphospho-N-acetylmuramoyl-L-alanyl-D-glutamyl-meso-2,6-diaminopimeloyl-D-alanyl-D-alanine + UDP-N-acetyl-alpha-D-glucosamine <=> Undecaprenyl-diphospho-N-acetylmuramoyl-(N-acetylglucosamine)-L-alanyl-D-glutamyl-meso-2,6-diaminopimeloyl-D-alanyl-D-alanine + UDP (R05032, EC 2.4.1.227). Catalysed by UDP-N-acetylglucosamine--N-acetylmuramyl-(pentapeptide) pyrophosphoryl-undecaprenol N-acetylglucosamine transferase: IB211_01031.
  UDP-N-acetyl-3-(1-carboxyvinyl)-D-glucosamine => UDP-N-acetylmuramate. UDP-N-acetylmuramate + NADP+ <=> UDP-N-acetyl-3-(1-carboxyvinyl)-D-glucosamine + NADPH + H+ (R03192, EC 1.3.1.98). Catalysed by UDP-N-acetylmuramate dehydrogenase: IB211_01429.
  D-Alanine <=> D-Alanyl-D-alanine. ATP + 2 D-Alanine <=> ADP + Orthophosphate + D-Alanyl-D-alanine (R01150, EC 6.3.2.4). Catalysed by D-alanine-D-alanine ligase: IB211_01785c.
  trans,trans-Farnesyl diphosphate => di-trans,poly-cis-Undecaprenyl diphosphate. trans,trans-Farnesyl diphosphate + 8 Isopentenyl diphosphate <=> di-trans,poly-cis-Undecaprenyl diphosphate + 8 Diphosphate (R06447, EC 2.5.1.31). Catalysed by undecaprenyl diphosphate synthase: IB211_01544.
  di-trans,poly-cis-Undecaprenyl diphosphate => di-trans,poly-cis-Undecaprenyl phosphate. di-trans,poly-cis-Undecaprenyl diphosphate + H2O <=> di-trans,poly-cis-Undecaprenyl phosphate + Orthophosphate (R05627, EC 3.6.1.27). Catalysed by undecaprenyl-diphosphatase: IB211_02041c.

[Other genes on the map]
  IB211_00223: Penicillin-binding protein 2 (PBP-2) [K05515; EC 3.4.16.4]
  IB211_01027: Cell division protein FtsI [K08384]
  IB211_01030: Cell division protein FtsW [K03588; EC 2.4.99.28]
  IB211_01454c: Cell division protein FtsW [K03588; EC 2.4.99.28]
  IB211_01602: D-alanyl-D-alanine carboxypeptidase [K07258; EC 3.4.16.4]
  IB211_01761: D-alanyl-D-alanine carboxypeptidase [K18866; EC 3.4.13.22, 3.4.17.14]
  IB211_01791: Cell division protein FtsW [K05837; EC 2.4.99.28]
  IB211_01859: Beta-lactamase class C [K21469; EC 3.4.16.4]
  IB211_02093c: Multimodular transpeptidase-transglycosylase [K05366; EC 2.4.99.28, 3.4.16.4]
  IB211_02595: D-alanyl-D-alanine carboxypeptidase [K07258; EC 3.4.16.4]
  IB211_02933c: D-alanyl-D-alanine carboxypeptidase [K07258; EC 3.4.16.4]

[Compounds on the reference map, across all species]
UDP-N-acetyl-alpha-D-glucosamine; D-Alanine; trans,trans-Farnesyl diphosphate; UDP-N-acetylmuramoyl-L-alanyl-D-glutamate; D-Alanyl-D-alanine; UDP-N-acetylmuramate; UDP-N-acetylmuramoyl-L-alanine; di-trans,poly-cis-Undecaprenyl diphosphate; UDP-N-acetyl-3-(1-carboxyvinyl)-D-glucosamine; UDPMurNAc(oyl-L-Ala-D-gamma-Glu-L-Lys-D-Ala-D-Ala); MurAc(oyl-L-Ala-D-gamma-Glu-L-Lys-D-Ala-D-Ala)-diphospho-undecaprenol; UDP-N-acetylmuramoyl-L-alanyl-gamma-D-glutamyl-meso-2,6-diaminopimelate; UDP-N-acetylmuramoyl-L-alanyl-D-glutamyl-6-carboxy-L-lysyl-D-alanyl-D-alanine; UDP-N-acetylmuramoyl-L-alanyl-gamma-D-glutamyl-L-lysine; Undecaprenyl-diphospho-N-acetylmuramoyl-(N-acetylglucosamine)-L-alanyl-gamma-D-glutamyl-L-lysyl-D-alanyl-D-alanine; Undecaprenyl-diphospho-N-acetylmuramoyl-(N-acetylglucosamine)-L-alanyl-D-isoglutaminyl-L-lysyl-D-alanyl-D-alanine; Undecaprenyl-diphospho-N-acetylmuramoyl-(N-acetylglucosamine)-L-alanyl-D-isoglutaminyl-L-lysyl-(glycyl)5-D-alanyl-D-alanine; Crosslinked peptidoglycan; Undecaprenyl-diphospho-N-acetylmuramoyl-L-alanyl-D-glutamyl-meso-2,6-diaminopimeloyl-D-alanyl-D-alanine; Undecaprenyl-diphospho-N-acetylmuramoyl-(N-acetylglucosamine)-L-alanyl-D-glutamyl-meso-2,6-diaminopimeloyl-D-alanyl-D-alanine; Undecaprenyl-diphospho-N-acetylmuramoyl-(N-acetylglucosamine)-L-alanyl-D-isoglutaminyl-L-lysyl-(glycyl)-D-alanyl-D-alanine; Undecaprenyl-diphospho-N-acetylmuramoyl-(N-acetylglucosamine)-L-alanyl-D-isoglutaminyl-L-lysyl-(glycyl)3-D-alanyl-D-alanine; Undecaprenyl-diphospho-N-acetylmuramoyl-(N-acetylglucosamine)-L-alanyl-gamma-D-glutamyl-L-lysyl-(L-alanyl-L-alanyl)-D-alanyl-D-alanine; Undecaprenyl-diphospho-N-acetylmuramoyl-(N-acetylglucosamine)-L-alanyl-gamma-D-glutamyl-L-lysyl-(L-alanyl)-D-alanyl-D-alanine; di-trans,poly-cis-Undecaprenyl phosphate; di-trans,poly-cis-Undecaprenol; UDP-N-acetyl-alpha-D-muramoyl-L-alanyl-L-glutamate

[Related pathways]
  D-Amino acid metabolism; Amino sugar and nucleotide sugar metabolism; Terpenoid backbone biosynthesis
